PRMT7: predicted functional interactions
Reactome functional interaction network. Organism: Homo sapiens.

PRMT7 has a predicted functional interaction (classifier score) with BAZ2A (0.88), CTCFL (0.96), SETD1B (0.88).